# Glyoxylate and dicarboxylate metabolism - Sulfodiicoccus acidiphilus
KEGG pathway sacd00630
Organism: Sulfodiicoccus acidiphilus (Prokaryotes > Archaea > Thermoproteota > Sulfodiicoccus)
Derived from the reference map by orthology, which does not show that the pathway is active here.
Class: Metabolism > Carbohydrate metabolism

Glyoxylate cycle (module M00012, partly present):
1) Acetyl-CoA + Oxaloacetate <=> Citrate. Citrate + CoA <=> Acetyl-CoA + H2O + Oxaloacetate (R00351, EC 2.3.3.1). Catalysed by citrate synthase: HS1genome_1357.
2) Citrate <=> cis-Aconitate. Citrate <=> cis-Aconitate + H2O (R01325, EC 4.2.1.3). Catalysed by aconitate hydratase: HS1genome_0394.
3) cis-Aconitate <=> Isocitrate. Isocitrate <=> cis-Aconitate + H2O (R01900, EC 4.2.1.3). Catalysed by aconitate hydratase: HS1genome_0394.
4) Isocitrate => Glyoxylate. Reaction R00479. No gene is listed for this step.
5) Acetyl-CoA + Glyoxylate => (S)-Malate. Reaction R00472 or R00473 then R10612. No gene is listed for this step.
6) (S)-Malate <=> Oxaloacetate. (S)-Malate + NAD+ <=> Oxaloacetate + NADH + H+ (R00342, EC 1.1.1.37). Catalysed by malate dehydrogenase: HS1genome_1354.

Propanoyl-CoA metabolism, propanoyl-CoA => succinyl-CoA (module M00741, partly present):
1) Propanoyl-CoA => (S)-Methylmalonyl-CoA. Reaction R01859. No gene is listed for this step.
2) (S)-Methylmalonyl-CoA => (R)-Methylmalonyl-CoA. (R)-Methylmalonyl-CoA <=> (S)-Methylmalonyl-CoA (R02765, EC 5.1.99.1). Catalysed by methylmalonyl-CoA/ethylmalonyl-CoA epimerase: HS1genome_1223.
3) (R)-Methylmalonyl-CoA <=> Succinyl-CoA (R00833, EC 5.4.99.2). Catalysed by methylmalonyl-CoA mutase, N-terminal domain: HS1genome_1222; methylmalonyl-CoA mutase, C-terminal domain: HS1genome_0694.

Further reactions:
- Acetyl-CoA => Acetoacetyl-CoA. 2 Acetyl-CoA <=> CoA + Acetoacetyl-CoA (R00238, EC 2.3.1.9). Catalysed by acetyl-CoA C-acetyltransferase: HS1genome_0461, HS1genome_0462, HS1genome_1141, HS1genome_1200, HS1genome_1294, HS1genome_2106.
- (R)-3-Hydroxybutanoyl-CoA => Crotonoyl-CoA. (R)-3-Hydroxybutanoyl-CoA <=> Crotonoyl-CoA + H2O (R03027, EC 4.2.1.55). Catalysed by 3-hydroxybutyryl-CoA dehydratase: HS1genome_1154.
- (2S)-Ethylmalonyl-CoA <=> (2R)-Ethylmalonyl-CoA (R09979, EC 5.1.99.1). Catalysed by methylmalonyl-CoA/ethylmalonyl-CoA epimerase: HS1genome_1223.
- 2-Phosphoglycolate => Glycolate. 2-Phosphoglycolate + H2O <=> Glycolate + Orthophosphate (R01334, EC 3.1.3.18). Catalysed by phosphoglycolate phosphatase: HS1genome_0781, HS1genome_2302.
- Glycolate + Oxygen <=> Glyoxylate + Hydrogen peroxide (R00475, EC 1.1.3.15). Catalysed by glycolate dehydrogenase FAD-linked subunit: HS1genome_0425, HS1genome_1473, HS1genome_2262; glycolate dehydrogenase FAD-binding subunit: HS1genome_1475; glycolate dehydrogenase iron-sulfur subunit: HS1genome_1472.
- Glyoxylate + L-Glutamate => 2-Oxoglutarate + Glycine. Glycine + 2-Oxoglutarate <=> Glyoxylate + L-Glutamate (R00372, EC 2.6.1.-). Catalysed by 2-aminoadipate transaminase: HS1genome_0657, HS1genome_2285.
- Glyoxylate => Glycine. L-Alanine + Glyoxylate <=> Pyruvate + Glycine (R00369, EC 2.6.1.-). Catalysed by 2-aminoadipate transaminase: HS1genome_0657, HS1genome_2285.
- Glycine => L-Serine. 5,10-Methylenetetrahydrofolate + Glycine + H2O <=> Tetrahydrofolate + L-Serine (R00945, EC 2.1.2.1). Catalysed by glycine hydroxymethyltransferase: HS1genome_1144.
- Hydroxypyruvate => D-Glycerate. D-Glycerate + NAD+ <=> Hydroxypyruvate + NADH + H+ (R01388, EC 1.1.1.26). Catalysed by glyoxylate reductase: HS1genome_1552.
- Glycine => Ammonia. Glycine + Tetrahydrofolate + NAD+ <=> 5,10-Methylenetetrahydrofolate + Ammonia + CO2 + NADH + H+ (R01221, EC 1.4.1.27). Catalysed by glycine cleavage system P protein (glycine dehydrogenase) subunit 1: HS1genome_1111; glycine cleavage system P protein (glycine dehydrogenase) subunit 2: HS1genome_1112; dihydrolipoyl dehydrogenase: HS1genome_0094, HS1genome_0101, HS1genome_0621; glycine cleavage system T protein (aminomethyltransferase): HS1genome_1110; glycine cleavage system H protein: HS1genome_0382, HS1genome_1109.
- Formate <=> CO2. Formate + NAD+ <=> H+ + CO2 + NADH (R00519, EC 1.17.1.9). Catalysed by formate dehydrogenase major subunit: HS1genome_2216.
- Glycolaldehyde <=> Glycolate. Glycolaldehyde + NAD+ + H2O <=> Glycolate + NADH + H+ (R01333, EC 1.2.1.21). Catalysed by lactaldehyde dehydrogenase / glycolaldehyde dehydrogenase: HS1genome_0626.
- Glycolate => Glyoxylate. Glycolate + Acceptor <=> Glyoxylate + Reduced acceptor (R00476, EC 1.1.99.14). Catalysed by glycolate dehydrogenase FAD-linked subunit: HS1genome_0425, HS1genome_1473, HS1genome_2262; glycolate dehydrogenase FAD-binding subunit: HS1genome_1475; glycolate dehydrogenase iron-sulfur subunit: HS1genome_1472.
- Glycolate <=> Glyoxylate. Glycolate + NAD+ <=> Glyoxylate + NADH + H+ (R00717, EC 1.1.1.26). Catalysed by glyoxylate reductase: HS1genome_1552.
- L-Glutamate => L-Glutamine. ATP + L-Glutamate + Ammonia <=> ADP + Orthophosphate + L-Glutamine (R00253, EC 6.3.1.2). Catalysed by glutamine synthetase: HS1genome_0923, HS1genome_1166.
- D-Glycerate => 2-Phospho-D-glycerate. D-Glycerate + ATP <=> 2-Phospho-D-glycerate + ADP (R08572, EC 2.7.1.165). Catalysed by glycerate 2-kinase: HS1genome_0230.
- Acetate => Acetyl-CoA. ATP + Acetate + CoA <=> AMP + Diphosphate + Acetyl-CoA (R00235, EC 6.2.1.1). Catalysed by acetyl-CoA synthetase: HS1genome_0552, HS1genome_1352, HS1genome_2214.
- N-Formylderivatives => Formate. L-Formylkynurenine + H2O <=> Formate + L-Kynurenine (R01959, EC 3.5.1.9). Catalysed by arylformamidase: HS1genome_0659.

Modules complete in this genome:
- Glycine cleavage system (M00621)
